Glycerol degradation via glycerol kinase pathway in Schaalia canis

Class: Polyol metabolism. Proteins placed by automatic annotation (unreviewed entries).

Sub-pathway: sn-glycerol 3-phosphate from glycerol
Step 1 of 1: glycerol kinase (EC 2.7.1.30). Genes: glpK (EII11_03315, A0A3P1SFW8)
  glycerol + ATP = sn-glycerol 3-phosphate + ADP + H(+) [RHEA:21644]

Sub-pathway: glycerone phosphate from sn-glycerol 3-phosphate (anaerobic route)
Step 1 of 1: glycerol-3-phosphate dehydrogenase (EC 1.1.5.3). Genes: glpA (EII11_07975, A0A3P1SCX7)
  a quinone + sn-glycerol 3-phosphate = dihydroxyacetone phosphate + a quinol [RHEA:18977]
